Lipopolysaccharide biosynthesis in Rheinheimera salexigens

Class: Bacterial outer membrane biogenesis. Proteins placed by automatic annotation (unreviewed entries).

Member: 3-deoxy-8-phosphooctulonate synthase (EC 2.5.1.55). Genes: kdsA (BI198_05850, A0A1E7Q526)
  D-arabinose 5-phosphate + phosphoenolpyruvate + H2O = 3-deoxy-alpha-D-manno-2-octulosonate-8-phosphate + phosphate [RHEA:14053]
Member: Kdo2-lipid IVA acyltransferase (EC 2.3.1.241). Genes: lpxL (BI198_15475, A0A1E7Q9M8)
  an alpha-Kdo-(2->4)-alpha-Kdo-(2->6)-lipid IVA + a fatty acyl-[ACP] = an alpha-Kdo-(2->4)-alpha-Kdo-(2->6)-(acyl)-lipid IVA + holo-[ACP] [RHEA:69396]
